Pathway: Ubiquinone and other terpenoid-quinone biosynthesis - Microbacterium testaceum
KEGG pathway mts00130
Organism: Microbacterium testaceum (Prokaryotes > Bacteria > Actinomycetota > Microbacterium)
The steps and any description are KEGG's general ones. This genome's genes are matched to them by orthology.
Class: Metabolism > Metabolism of cofactors and vitamins

Menaquinone biosynthesis, chorismate (+ polyprenyl-PP) => menaquinol (module M00116, partly present)
1) Chorismate <=> Isochorismate (R01717, EC 5.4.4.2). Catalysed by menaquinone-specific isochorismate synthase: MTES_2351.
2) Isochorismate => 2-Succinyl-5-enolpyruvyl-6-hydroxy-3-cyclohexene-1-carboxylate. Isochorismate + 2-Oxoglutarate <=> 2-Succinyl-5-enolpyruvyl-6-hydroxy-3-cyclohexene-1-carboxylate + CO2 (R08165, EC 2.2.1.9). Catalysed by 2-succinyl-5-enolpyruvyl-6-hydroxy-3-cyclohexene-1-carboxylate synthase: MTES_2349.
3) 2-Succinyl-5-enolpyruvyl-6-hydroxy-3-cyclohexene-1-carboxylate => (1R,6R)-6-Hydroxy-2-succinylcyclohexa-2,4-diene-1-carboxylate. Reaction R08166. No gene is listed for this step.
4) (1R,6R)-6-Hydroxy-2-succinylcyclohexa-2,4-diene-1-carboxylate => 2-Succinylbenzoate. 2-Succinylbenzoate + H2O <=> (1R,6R)-6-Hydroxy-2-succinylcyclohexa-2,4-diene-1-carboxylate (R04031, EC 4.2.1.113). Catalysed by o-succinylbenzoate synthase: MTES_1832, menC (MTES_2342).
5) 2-Succinylbenzoate => 2-Succinylbenzoyl-CoA. ATP + 2-Succinylbenzoate + CoA <=> AMP + Diphosphate + 2-Succinylbenzoyl-CoA (R04030, EC 6.2.1.26). Catalysed by o-succinylbenzoate---CoA ligase: MTES_2345.
6) 2-Succinylbenzoyl-CoA <=> 1,4-Dihydroxy-2-naphthoyl-CoA. 2-Succinylbenzoyl-CoA <=> 1,4-Dihydroxy-2-naphthoyl-CoA + H2O (R07263, EC 4.1.3.36). Catalysed by naphthoate synthase: menB (MTES_2344).
7) 1,4-Dihydroxy-2-naphthoyl-CoA => 1,4-Dihydroxy-2-naphthoate. Reaction R07262. No gene is listed for this step.
8) 1,4-Dihydroxy-2-naphthoate + all-trans-Polyprenyl diphosphate => Demethylmenaquinol. all-trans-Polyprenyl diphosphate + 1,4-Dihydroxy-2-naphthoate <=> Demethylmenaquinol + Diphosphate + CO2 (R10757, EC 2.5.1.74). Catalysed by 1,4-dihydroxy-2-naphthoate polyprenyltransferase: menA (MTES_2346).
9) Demethylmenaquinol => Menaquinol. Demethylmenaquinol + S-Adenosyl-L-methionine <=> Menaquinol + S-Adenosyl-L-homocysteine (R09736, EC 2.1.1.163). Catalysed by demethylmenaquinone methyltransferase / 2-methoxy-6-polyprenyl-1,4-benzoquinol methylase: ubiE (MTES_2353).

Further reactions
2-Methoxy-6-all-trans-polyprenyl-1,4-benzoquinol => 5-Methoxy-2-methyl-3-(all-trans-polyprenyl)benzene-1,4-diol. S-Adenosyl-L-methionine + 2-Methoxy-6-all-trans-polyprenyl-1,4-benzoquinol <=> S-Adenosyl-L-homocysteine + 5-Methoxy-2-methyl-3-(all-trans-polyprenyl)benzene-1,4-diol (R09737, EC 2.1.1.201). Catalysed by demethylmenaquinone methyltransferase / 2-methoxy-6-polyprenyl-1,4-benzoquinol methylase: ubiE.
6-Amino-6-deoxyfutalosine => Futalosine. 6-Amino-6-deoxyfutalosine + H2O <=> Futalosine + Ammonia (R10695, EC 3.5.4.40). Catalysed by aminodeoxyfutalosine deaminase: MTES_1559, MTES_2328.
Phylloquinone => Phylloquinol. Phylloquinone + NADH + H+ <=> Phylloquinol + NAD+ (R03816, EC 1.6.5.2). Catalysed by NAD(P)H dehydrogenase (quinone): MTES_0064, MTES_2235, MTES_2411.
Menaquinone => Menaquinol. Menaquinone + H+ + NADH <=> Menaquinol + NAD+ (R02964, EC 1.6.5.2). Catalysed by NAD(P)H dehydrogenase (quinone): MTES_0064, MTES_2235, MTES_2411.
2-Polyprenyl-6-methoxy-1,4-benzoquinone + S-Adenosyl-L-methionine <=> 2-Polyprenyl-3-methyl-6-methoxy-1,4-benzoquinone + S-Adenosyl-L-homocysteine (R08774). Catalysed by demethylmenaquinone methyltransferase / 2-methoxy-6-polyprenyl-1,4-benzoquinol methylase: ubiE.
